CMP-3-deoxy-D-manno-octulosonate biosynthesis in Photorhabdus namnaonensis

Class: Nucleotide-sugar biosynthesis. Proteins placed by automatic annotation (unreviewed entries).

Sub-pathway: CMP-3-deoxy-D-manno-octulosonate from 3-deoxy-D-manno-octulosonate and CTP
Step 1 of 1: 3-deoxy-manno-octulosonate cytidylyltransferase (EC 2.7.7.38). Genes: kdsB (Phpb_02803, A0A1B8YGT0)
  3-deoxy-alpha-D-manno-oct-2-ulosonate + CTP = CMP-3-deoxy-beta-D-manno-octulosonate + diphosphate [RHEA:23448]
